Glycine biosynthesis in Xenorhabdus nematophila ATCC 19061

Class: Amino-acid biosynthesis. Proteins placed by automatic annotation (unreviewed entries).

Sub-pathway: glycine from L-serine
Step 1 of 1: glycine hydroxymethyltransferase (EC 2.1.2.1). Genes: glyA (XNC1_4237, D3VDM0), glyA (XNC1_3292, D3VLL8)
  (6R)-5,10-methylene-5,6,7,8-tetrahydrofolate + glycine + H2O = (6S)-5,6,7,8-tetrahydrofolate + L-serine [RHEA:15481]
